IMP biosynthesis via salvage pathway in Opisthorchis felineus

Class: Purine metabolism. Proteins placed by automatic annotation (unreviewed entries).

Sub-pathway: IMP from hypoxanthine
Step 1 of 1: hypoxanthine phosphoribosyltransferase (EC 2.4.2.8). Genes: CRM22_007677 (A0A4S2LEM3), CRM22_007678 (A0A4S2LEN6)
  IMP + diphosphate = hypoxanthine + 5-phospho-alpha-D-ribose 1-diphosphate [RHEA:17973]

Not placed at a step:
Other members. Genes: CRM22_007443 (A0A4S2LG43)
